Organism: Calamus simplicifolius
Source: MapMan bin assignment (PLAZA 5.0)

Genes assigned to this bin (1):
- CALSI_Maker00001287

MapMan bin: Lipid metabolism > fatty acid biosynthesis > mitochondrial fatty acid synthase (mtFAS) system > phosphopantetheinyl transferase (mtPPT)
Identifier: 5.1.5.2
Parent bin: Lipid metabolism > fatty acid biosynthesis > mitochondrial fatty acid synthase (mtFAS) system
